Valine, leucine, and isoleucine metabolism in Akkermansia muciniphila YL44
Subsystem of AGORA2 Akkermansia muciniphila YL44, a genome-scale metabolic model of Akkermansia muciniphila YL44, version 2.01. It holds 29 reactions and 16 genes.

1. (R)-2,3-Dihydroxy-3-methylpentanoate:NADP+ oxidoreductase, EC 1.1.1.86
   (R)-2,3-Dihydroxy-3-methylpentanoate + NADP+ <=> (R)-3-Hydroxy-3-methyl-2-oxopentanoate + H+ + NADPH  (cytosol)
   Genes: Akkermansia_muciniphila_YL44__.RAST.CDS.361

2. (S)-2-Aceto-2-hydroxybutanoate isomerase, EC 1.1.1.86, 5.4.99.3
   (S)-2-Aceto-2-hydroxybutanoate <=> (R)-3-Hydroxy-3-methyl-2-oxopentanoate  (cytosol)
   Genes: Akkermansia_muciniphila_YL44__.RAST.CDS.361

3. (S)-2-methylbutanoyl-CoA:enzyme N6-(dihydrolipoyl)lysine S-(2-methylbutanoyl)transferase, EC 2.3.1.168
   2-methylbutanoyl-CoA(4-) + dihydrolipoamide <=> S-(2-Methylbutanoyl)-dihydrolipoamide + CoA  (cytosol)
   Genes: Akkermansia_muciniphila_YL44__.RAST.CDS.2687

4. 3-methylbutanoyl-CoA:enzyme N6-(dihydrolipoyl)lysine, EC 2.3.1.168
   dihydrolipoamide + Isovaleryl-CoA <=> S-(2-Methylbutanoyl)-dihydrolipoamide + CoA  (cytosol)
   Genes: Akkermansia_muciniphila_YL44__.RAST.CDS.2687

5. LPAMMBT2, EC 1.2.4.4
   2-Methyl-1-hydroxybutyl-TPP + lipoamide <=> S-(2-Methylbutanoyl)-dihydrolipoamide + Thiamine diphosphate  (cytosol)
   Genes: unknown gene and Akkermansia_muciniphila_YL44__.RAST.CDS.2688

6. Branched-chain alpha-keto acid dehydrogenase, E1 component, beta subunit (EC 1.2.4.4)
   3-methyl-2-oxobutanoate + H+ + Thiamine diphosphate => 2-Methyl-1-hydroxypropyl-TPP + CO2  (cytosol)
   Genes: unknown gene and Akkermansia_muciniphila_YL44__.RAST.CDS.2688

7. LPAMMPT, EC 1.2.4.4
   2-Methyl-1-hydroxypropyl-TPP + lipoamide <=> S-(2-Methylpropanoyl)-dihydrolipoamide + Thiamine diphosphate  (cytosol)
   Genes: Akkermansia_muciniphila_YL44__.RAST.CDS.2688 and unknown gene

8. 2-methylpropanoyl-coa[c]:enzyme N6-(dihydrolipoyl)lysine, EC 2.3.1.168
   dihydrolipoamide + isobutyryl-CoA(4-) <=> S-(2-Methylpropanoyl)-dihydrolipoamide + CoA  (cytosol)
   Genes: Akkermansia_muciniphila_YL44__.RAST.CDS.2687

9. 3 methyl 2 oxopentanoate decarboxylase, EC 1.2.4.4
   3-methyl-2-oxopentanoate + H+ + Thiamine diphosphate => 2-Methyl-1-hydroxybutyl-TPP + CO2  (cytosol)
   Genes: unknown gene and Akkermansia_muciniphila_YL44__.RAST.CDS.2688

10. 4-methyl-2-oxopentanoate decarboxylase, EC 1.2.4.4
   4-methyl-2-oxopentanoate + H+ + Thiamine diphosphate => 3-Methyl-1-hydroxybutyl-TPP + CO2  (cytosol)
   Genes: unknown gene and Akkermansia_muciniphila_YL44__.RAST.CDS.2688

11. LPAMMBT, EC 1.2.4.4
   3-Methyl-1-hydroxybutyl-TPP + lipoamide <=> S-(3-Methylbutanoyl)-dihydrolipoamide + Thiamine diphosphate  (cytosol)
   Genes: unknown gene and Akkermansia_muciniphila_YL44__.RAST.CDS.2688

12. (S)-2-Aceto-2-hydroxybutanoate pyruvate-lyase (carboxylating), EC 2.2.1.6
   2-Oxobutanoate + Hydroxy ethyl Thiamin diphosphate <=> (S)-2-Aceto-2-hydroxybutanoate + Thiamine diphosphate  (cytosol)
   Genes: Akkermansia_muciniphila_YL44__.RAST.CDS.2594 and Akkermansia_muciniphila_YL44__.RAST.CDS.868

13. pyruvatethiamin diphosphate acetaldehydetransferase, EC 2.2.1.6
   H+ + Pyruvate + Thiamine diphosphate => CO2 + Hydroxy ethyl Thiamin diphosphate  (cytosol)
   Genes: (Akkermansia_muciniphila_YL44__.RAST.CDS.868 and Akkermansia_muciniphila_YL44__.RAST.CDS.2594) or (Akkermansia_muciniphila_YL44__.RAST.CDS.2689 and unknown gene)

14. 2-Acetolactate pyruvate-lyase (carboxylating), EC 2.2.1.6
   (S)-2-Acetolactate + Thiamine diphosphate <=> Hydroxy ethyl Thiamin diphosphate + Pyruvate  (cytosol)
   Genes: Akkermansia_muciniphila_YL44__.RAST.CDS.2594 and Akkermansia_muciniphila_YL44__.RAST.CDS.868

15. Valine-pyruvate aminotransferase, reversible, EC 2.6.1.66
   Pyruvate + L-valine <=> 3-methyl-2-oxobutanoate + L-alanine  (cytosol)
   Genes: Akkermansia_muciniphila_YL44__.RAST.CDS.679

16. 3-methyl-2-oxobutanoate synthase, EC 2.3.3.13, 4.1.3.12
   3-Carboxy-3-hydroxy-4-methylpentanoate + CoA + H+ <=> 3-methyl-2-oxobutanoate + Acetyl-CoA + H2O  (cytosol)
   Genes: Akkermansia_muciniphila_YL44__.RAST.CDS.1670 or Akkermansia_muciniphila_YL44__.RAST.CDS.1655

17. Valine Transaminase, EC 2.6.1.42, 2.6.1.6
   2-Oxoglutarate + L-valine <=> 3-methyl-2-oxobutanoate + L-glutamate  (cytosol)
   Genes: Akkermansia_muciniphila_YL44__.RAST.CDS.2437

18. Isoleucine Transaminase, EC 2.6.1.42
   2-Oxoglutarate + L-isoleucine <=> 3-methyl-2-oxopentanoate + L-glutamate  (cytosol)
   Genes: Akkermansia_muciniphila_YL44__.RAST.CDS.2437

19. Leucine Transaminase, EC 2.6.1.42, 2.6.1.6, 2.6.1.67
   2-Oxoglutarate + L-leucine <=> 4-methyl-2-oxopentanoate + L-glutamate  (cytosol)
   Genes: Akkermansia_muciniphila_YL44__.RAST.CDS.2437

20. Lipoamide synthase, EC 1.2.4.1
   S-Acetyldihydrolipoamide + Thiamine diphosphate => Hydroxy ethyl Thiamin diphosphate + lipoamide  (cytosol)
   Genes: unknown gene and Akkermansia_muciniphila_YL44__.RAST.CDS.2689

21. dihydroxy-acid dehydratase (2,3-dihydroxy-3-methylbutanoate), EC 4.2.1.9
   (R)-2,3-Dihydroxy-3-methylbutanoate => 3-methyl-2-oxobutanoate + H2O  (cytosol)
   Genes: Akkermansia_muciniphila_YL44__.RAST.CDS.258

22. Dihydroxy-acid dehydratase (2,3-dihydroxy-3-methylpentanoate), EC 4.2.1.9
   (R)-2,3-Dihydroxy-3-methylpentanoate => 3-methyl-2-oxopentanoate + H2O  (cytosol)
   Genes: Akkermansia_muciniphila_YL44__.RAST.CDS.258

23. 3-isopropylmalate dehydrogenase (EC 1.1.1.85)
   3-Carboxy-2-hydroxy-4-methylpentanoate + NAD+ <=> 3-Carboxy-4-methyl-2-oxopentanoate + H+ + NADH  (cytosol)
   Genes: Akkermansia_muciniphila_YL44__.RAST.CDS.2565

24. 3-isopropylmalate dehydratase, EC 4.2.1.33
   3-Carboxy-2-hydroxy-4-methylpentanoate <=> 2-Isopropylmaleate + H2O  (cytosol)
   Genes: Akkermansia_muciniphila_YL44__.RAST.CDS.2370 or Akkermansia_muciniphila_YL44__.RAST.CDS.2369 or (Akkermansia_muciniphila_YL44__.RAST.CDS.2369 and Akkermansia_muciniphila_YL44__.RAST.CDS.2370)

25. 2-isopropylmalate hydratase, EC 4.2.1.33
   2-Isopropylmaleate + H2O <=> 3-Carboxy-3-hydroxy-4-methylpentanoate  (cytosol)
   Genes: Akkermansia_muciniphila_YL44__.RAST.CDS.2370 or Akkermansia_muciniphila_YL44__.RAST.CDS.2369 or (Akkermansia_muciniphila_YL44__.RAST.CDS.2370 and Akkermansia_muciniphila_YL44__.RAST.CDS.2369)

26. ketol-acid reductoisomerase (2,3-dihydroxy-3-methylbutanoate), EC 1.1.1.86
   (R)-2,3-Dihydroxy-3-methylbutanoate + NADP+ <=> (S)-2-Acetolactate + H+ + NADPH  (cytosol)
   Genes: Akkermansia_muciniphila_YL44__.RAST.CDS.361

27. (S)-2-Acetolactate isomerase, EC 5.4.99.3, 1.1.1.86
   (S)-2-Acetolactate <=> 2-Oxo-3-hydroxyisovalerate  (cytosol)
   Genes: Akkermansia_muciniphila_YL44__.RAST.CDS.361

28. ketol-acid reductoisomerase (2,3-dihydroxy-3-methylbutanoate), EC 1.1.1.86
   (R)-2,3-Dihydroxy-3-methylbutanoate + NADP+ <=> 2-Oxo-3-hydroxyisovalerate + H+ + NADPH  (cytosol)
   Genes: Akkermansia_muciniphila_YL44__.RAST.CDS.361

29. Methylmalonyl Coenzyme A Decarboxylase, EC 4.1.1.9
   H+ + (S)-methylmalonyl-CoA(5-) => CO2 + Propanoyl-CoA  (cytosol)
   Genes: Akkermansia_muciniphila_YL44__.RAST.CDS.1829 or Akkermansia_muciniphila_YL44__.RAST.CDS.1826

Genes: Akkermansia_muciniphila_YL44__.RAST.CDS.361, Akkermansia_muciniphila_YL44__.RAST.CDS.2687, Akkermansia_muciniphila_YL44__.RAST.CDS.2688, Akkermansia_muciniphila_YL44__.RAST.CDS.1670, Akkermansia_muciniphila_YL44__.RAST.CDS.1655, Akkermansia_muciniphila_YL44__.RAST.CDS.2594, Akkermansia_muciniphila_YL44__.RAST.CDS.868, Akkermansia_muciniphila_YL44__.RAST.CDS.2689, Akkermansia_muciniphila_YL44__.RAST.CDS.258, Akkermansia_muciniphila_YL44__.RAST.CDS.2437, Akkermansia_muciniphila_YL44__.RAST.CDS.2565, Akkermansia_muciniphila_YL44__.RAST.CDS.2370, Akkermansia_muciniphila_YL44__.RAST.CDS.2369, Akkermansia_muciniphila_YL44__.RAST.CDS.1829, Akkermansia_muciniphila_YL44__.RAST.CDS.1826, Akkermansia_muciniphila_YL44__.RAST.CDS.679